# RNA processing > pre-mRNA splicing > spliceosome-associated non-snRNP MOS4-associated complex (MAC) > associated components > component SYF2

Organism: Erigeron canadensis
Source: MapMan bin assignment (PLAZA 5.0)

Genes assigned to this bin (1):
- ECA234G1034

Identifier: 16.2.5.2.7
Parent bin: RNA processing > pre-mRNA splicing > spliceosome-associated non-snRNP MOS4-associated complex (MAC) > associated components
